# LYVE1
Organism: Callithrix jacchus

Ligands in cell-cell communication lists:
- FGF2: listed by ConnectomeDB2025; inferred from the human pair; PMID 23264596